Organism: Plesiomonas shigelloides 302-73. Proteins placed by automatic annotation (unreviewed entries).

Sub-pathway: phenylpyruvate from prephenate
Step 1 of 1: prephenate dehydratase (EC 4.2.1.51); chorismate mutase (EC 5.4.99.5). Genes: PLESHI_13631 (R8AMZ0)
  prephenate + H(+) = 3-phenylpyruvate + CO2 + H2O [RHEA:21648]
  chorismate = prephenate [RHEA:13897]

Pathway: L-phenylalanine biosynthesis (amino-acid biosynthesis) in Plesiomonas shigelloides 302-73.
